N-acetylneuraminate degradation in Lingula anatina

Class: Amino-sugar metabolism. Proteins placed by automatic annotation (unreviewed entries).

Member: N-acylglucosamine 2-epimerase (EC 5.1.3.8). Genes: LOC106153034 (A0A1S3H8D2), LOC106178935 (A0A1S3K584)
  an N-acyl-D-glucosamine = an N-acyl-D-mannosamine [RHEA:19033]
